phenylpropanoid biosynthesis

Organism: Cajanus Cajan
Source: PigeonpeaCyc enzyme list, placed on PMN pathways by enzyme name (computationally predicted pathway/genome database)

Identifier: PWY-361
Synonyms: monolignol biosynthesis; monolignols biosynthesis; lignin biosynthesis
Pathway class: Lignin Biosynthesis; Secondary Cell Wall
Linked pathways: NADPH -> (S)-malate + NADP+ => pyruvate + CO2 + NADPH; sinapaldehyde -> ferulate and sinapate biosynthesis; coniferaldehyde -> monolignol glucosides biosynthesis -> ferulate and sinapate biosynthesis; 4-coumarate -> phenylpropanoid biosynthesis, initial reactions
Evidence in the reference record: experimental
References: PMID 14503002, 11960740

Summary (from the reference record of this pathway):
Lignin is a three dimensional polymer of phenylpropanoid alcohols (monolignols). Lignin is always associated with cell wall cellulose and hemicellulose, and provides mechanical rigidity to plant-supporting and plant-conducting tissues. There are three monolignols, p-coumaryl alcohol, coniferyl alcohol, and sinapyl alcohol. The relative amounts of these monolignols found in lignin show plant specificity. Gymnosperm lignins contain mainly coniferyl alcohol, angiosperm lignins contain both coniferyl alcohol and sinapyl alcohol, whereas all three types of monolignols are found within lignins of grasses. The transport of monolignols to the cell wall and their lignification to lignin is poorly understood. These events possibly involve glucosylation. Lignification is possibly catalyzed by peroxidase. In the past decade, the lignin biosynthesis pathway has been redrawn several times based on new genetic and biochemical evidences. The pathway depicted here only illustrates the major routes to lignin monomers.

Steps:
1. 4-coumarate + coenzyme A + ATP => (E)-4-coumaroyl-CoA + AMP + diphosphate (EC 6.2.1.12; 4-COUMARATE--COA-LIGASE-RXN)
   enzyme: 4-coumarate--CoA ligase, encoded by CAJAN_19666.1, CAJAN_29432.1, CAJAN_25552.1, CAJAN_24084.1, CAJAN_28546.1, CAJAN_26252.1, CAJAN_03635.1, CAJAN_20998.1
2. L-quinate + (E)-4-coumaroyl-CoA => trans-5-O-(4-coumaroyl)-D-quinate + coenzyme A (EC 2.3.1.133; RXN-2601)
   no enzyme is linked to this step in the database
3. H+ + trans-5-O-(4-coumaroyl)-D-quinate + dioxygen + NADPH => chlorogenate + H2O + NADP+ (EC 1.14.13.36; 1.14.13.36-RXN)
   enzyme: trans-5-O-(4-coumaroyl)-D-quinate,NADPH:oxygen oxidoreductase (3-hydroxylating), encoded by CAJAN_26117.1
4. chlorogenate + coenzyme A <=> (E)-caffeoyl-CoA + L-quinate (EC 2.3.1; RXN-2622)
   no enzyme is linked to this step in the database
5. shikimate + (E)-4-coumaroyl-CoA => 4-coumaroylshikimate + coenzyme A (EC 2.3.1.133; 2.3.1.133-RXN)
   enzyme: shikimate O-hydroxycinnamoyltransferase, encoded by CAJAN_20439.1, CAJAN_36734.1, CAJAN_36735.1, CAJAN_41289.1, CAJAN_23723.1, CAJAN_38121.1, CAJAN_08394.1, CAJAN_08395.1, CAJAN_47036.1, CAJAN_45811.1, CAJAN_46409.1, CAJAN_48158.1, CAJAN_41675.1, CAJAN_41679.1, CAJAN_23302.1, CAJAN_39300.1, CAJAN_27918.1, CAJAN_33626.1, CAJAN_36076.1, CAJAN_36077.1, CAJAN_26265.1, CAJAN_00714.1, CAJAN_42445.1, CAJAN_42449.1, CAJAN_42450.1
   follows step 1
6. 4-coumaroylshikimate + NADPH + dioxygen + H+ => 5-O-caffeoylshikimate + NADP+ + H2O (EC 1.14.13.36; RXN-2581)
   enzyme: p-coumaroyl ester 3'-hydroxylase, encoded by CAJAN_26117.1
7. 5-O-caffeoylshikimate + coenzyme A => (E)-caffeoyl-CoA + shikimate (EC 2.3.1; RXN-2621)
   enzyme: caffeoyl-CoA:shikimate O-(hydroxycinnamoyl)transferase, encoded by CAJAN_19481.1
8. S-adenosyl-L-methionine + (E)-caffeoyl-CoA => H+ + feruloyl-CoA + S-adenosyl-L-homocysteine (EC 2.1.1.104; CAFFEOYL-COA-O-METHYLTRANSFERASE-RXN)
   enzyme: caffeoyl-CoA O-methyltransferase, encoded by CAJAN_31080.1, CAJAN_30073.1, CAJAN_12748.1, CAJAN_14003.1, CAJAN_41123.1, CAJAN_23180.1, CAJAN_23181.1, CAJAN_23182.1, CAJAN_43940.1
   follows step 4
9. H+ + feruloyl-CoA + NADPH => coniferaldehyde + NADP+ + coenzyme A (EC 1.2.1.44; RXN-1106)
   enzyme: Cinnamoyl-CoA reductase, encoded by CAJAN_19848.1, CAJAN_19849.1, CAJAN_36281.1, CAJAN_12341.1, CAJAN_05379.1, CAJAN_28125.1, CAJAN_29356.1, CAJAN_36079.1, CAJAN_26280.1, CAJAN_45977.1
   enzyme: cinnamoyl-CoA reductase, encoded by CAJAN_34333.1
10. H+ + coniferaldehyde + NADPH + dioxygen => 5-hydroxy-coniferaldehyde + NADP+ + H2O (EC 1.14.13; RXN-1142)
   enzyme: coniferyl aldehyde 5-hydroxylase, encoded by CAJAN_19699.1, CAJAN_19701.1, CAJAN_19712.1, CAJAN_12817.1
11. S-adenosyl-L-methionine + 5-hydroxy-coniferaldehyde => H+ + S-adenosyl-L-homocysteine + sinapaldehyde (EC 2.1.1.68; RXN-1143)
   no enzyme is linked to this step in the database
12. sinapaldehyde + NADPH + H+ => sinapyl alcohol + NADP+ (EC 1.1.1.195; RXN-1125)
   enzyme: Cinnamyl-alcohol dehydrogenase, encoded by CAJAN_41052.1, CAJAN_41057.1, CAJAN_17878.1, CAJAN_47870.1, CAJAN_26638.1, CAJAN_26640.1, CAJAN_26643.1, CAJAN_39978.1, CAJAN_25641.1, CAJAN_12279.1, CAJAN_12281.1, CAJAN_12283.1, CAJAN_12284.1, CAJAN_12286.1, CAJAN_47129.1, CAJAN_07828.1, CAJAN_42067.1, CAJAN_01420.1, CAJAN_21020.1, CAJAN_21021.1, CAJAN_21022.1
13. coniferaldehyde + NADPH + H+ => coniferyl alcohol + NADP+ (EC 1.1.1.195, 1.1.1.194; RXN-2602)
   enzyme: Cinnamyl-alcohol dehydrogenase, encoded by CAJAN_41052.1, CAJAN_41057.1, CAJAN_17878.1, CAJAN_47870.1, CAJAN_26638.1, CAJAN_26640.1, CAJAN_26643.1, CAJAN_39978.1, CAJAN_25641.1, CAJAN_12279.1, CAJAN_12281.1, CAJAN_12283.1, CAJAN_12284.1, CAJAN_12286.1, CAJAN_47129.1, CAJAN_07828.1, CAJAN_42067.1, CAJAN_01420.1, CAJAN_21020.1, CAJAN_21021.1, CAJAN_21022.1
   enzyme: coniferyl alcohol dehydrogenase, encoded by CAJAN_23485.1
   follows step 9
14. (E)-4-coumaroyl-CoA + NADPH + H+ => 4-coumaraldehyde + NADP+ + coenzyme A (EC 1.2.1.44; RXN-1101)
   no enzyme is linked to this step in the database
   follows step 1
15. 4-coumaraldehyde + NADPH + H+ => 4-coumaryl alcohol + NADP+ (EC 1.1.1.195; RXN-1102)
   enzyme: Cinnamyl-alcohol dehydrogenase, encoded by CAJAN_41052.1, CAJAN_41057.1, CAJAN_17878.1, CAJAN_47870.1, CAJAN_26638.1, CAJAN_26640.1, CAJAN_26643.1, CAJAN_39978.1, CAJAN_25641.1, CAJAN_12279.1, CAJAN_12281.1, CAJAN_12283.1, CAJAN_12284.1, CAJAN_12286.1, CAJAN_47129.1, CAJAN_07828.1, CAJAN_42067.1, CAJAN_01420.1, CAJAN_21020.1, CAJAN_21021.1, CAJAN_21022.1

Genes (81): CAJAN_19666.1, CAJAN_29432.1, CAJAN_25552.1, CAJAN_24084.1, CAJAN_28546.1, CAJAN_26252.1, CAJAN_03635.1, CAJAN_20998.1, CAJAN_26117.1, CAJAN_20439.1, CAJAN_36734.1, CAJAN_36735.1, CAJAN_41289.1, CAJAN_23723.1, CAJAN_38121.1, CAJAN_08394.1, CAJAN_08395.1, CAJAN_47036.1, CAJAN_45811.1, CAJAN_46409.1, CAJAN_48158.1, CAJAN_41675.1, CAJAN_41679.1, CAJAN_23302.1, CAJAN_39300.1, CAJAN_27918.1, CAJAN_33626.1, CAJAN_36076.1, CAJAN_36077.1, CAJAN_26265.1, CAJAN_00714.1, CAJAN_42445.1, CAJAN_42449.1, CAJAN_42450.1, CAJAN_19481.1, CAJAN_31080.1, CAJAN_30073.1, CAJAN_12748.1, CAJAN_14003.1, CAJAN_41123.1, CAJAN_23180.1, CAJAN_23181.1, CAJAN_23182.1, CAJAN_43940.1, CAJAN_19848.1, CAJAN_19849.1, CAJAN_34333.1, CAJAN_36281.1, CAJAN_12341.1, CAJAN_05379.1, CAJAN_28125.1, CAJAN_29356.1, CAJAN_36079.1, CAJAN_26280.1, CAJAN_45977.1, CAJAN_19699.1, CAJAN_19701.1, CAJAN_19712.1, CAJAN_12817.1, CAJAN_41052.1, CAJAN_41057.1, CAJAN_17878.1, CAJAN_47870.1, CAJAN_26638.1, CAJAN_26640.1, CAJAN_26643.1, CAJAN_39978.1, CAJAN_25641.1, CAJAN_12279.1, CAJAN_12281.1, CAJAN_12283.1, CAJAN_12284.1, CAJAN_12286.1, CAJAN_47129.1, CAJAN_07828.1, CAJAN_42067.1, CAJAN_01420.1, CAJAN_21020.1, CAJAN_21021.1, CAJAN_21022.1, CAJAN_23485.1
